# Protein homeostasis > autophagy > phagophore expansion > ATG8-binding cargo receptor activities > cargo receptor protein (NBR1)

Organism: Cardamine hirsuta
Source: MapMan bin assignment (PLAZA 5.0)

Genes assigned to this bin (1):
- CARHR232070

Identifier: 19.3.3.1.2
Parent bin: Protein homeostasis > autophagy > phagophore expansion > ATG8-binding cargo receptor activities
